Organism: Pycnonotus jocosus. Proteins placed by automatic annotation (unreviewed entries).

Sub-pathway: GMP from XMP (L-Gln route)
Step 1 of 1: GMP synthase (glutamine-hydrolyzing) (EC 6.3.5.2). Genes: Gmps (PYCJOC_R09219, A0A7L2NUG2)
  XMP + L-glutamine + ATP + H2O = GMP + L-glutamate + AMP + diphosphate + 2 H(+) [RHEA:11680]

Pathway: GMP biosynthesis (purine metabolism) in Pycnonotus jocosus.
